Lipid IV(A) biosynthesis in Natronoflexus pectinivorans

Class: Glycolipid biosynthesis. Proteins placed by automatic annotation (unreviewed entries).

Sub-pathway: lipid IV(A) from (3R)-3-hydroxytetradecanoyl-[acyl-carrier-protein] and UDP-N-acetyl-alpha-D-glucosamine
Step 2 of 6: UDP-3-O-acyl-N-acetylglucosamine deacetylase (EC 3.5.1.108); 3-hydroxyacyl-[acyl-carrier-protein] dehydratase (EC 4.2.1.59). Genes: lpxC (EV194_106115, A0A4V2RWD7)
  a UDP-3-O-[(3R)-3-hydroxyacyl]-N-acetyl-alpha-D-glucosamine + H2O = a UDP-3-O-[(3R)-3-hydroxyacyl]-alpha-D-glucosamine + acetate [RHEA:67816]
  a (3R)-hydroxyacyl-[ACP] = a (2E)-enoyl-[ACP] + H2O [RHEA:13097]
Step 6 of 6: tetraacyldisaccharide 4'-kinase (EC 2.7.1.130). Genes: lpxK (EV194_10583, A0A4R2GLB8)
  a lipid A disaccharide + ATP = a lipid IVA + ADP + H(+) [RHEA:67840]
